Organism: Oceanobacillus halophilus. Proteins placed by automatic annotation (unreviewed entries).

Other members. Genes: efp (D8M06_02895, A0A495AGJ9)

Pathway: polypeptide chain elongation (protein biosynthesis) in Oceanobacillus halophilus.
